Organism: Methyloceanibacter marginalis. Proteins placed by automatic annotation (unreviewed entries).

Sub-pathway: S-adenosyl-L-methionine from L-methionine
Step 1 of 1: methionine adenosyltransferase (EC 2.5.1.6). Genes: metK (AUC71_07315, A0A1E3WDI4)
  L-methionine + ATP + H2O = S-adenosyl-L-methionine + phosphate + diphosphate [RHEA:21080]

Pathway: S-adenosyl-L-methionine biosynthesis (amino-acid biosynthesis) in Methyloceanibacter marginalis.
